Complex: Predicted complex PQBP1-UBL5
Organism: Homo sapiens
Complex Portal accession: CPX-14187

Components:
- PQBP1 (Polyglutamine-binding protein 1, UniProt O60828)
- UBL5 (Ubiquitin-like protein 5, UniProt Q9BZL1)

hu.MAP: huMAP3_03525.1
Evidence: machine learning method evidence used in automatic assertion (ECO:0008004)